DNA replication - Rugositalea oryzae
KEGG pathway rhz03030
Organism: Rugositalea oryzae (Prokaryotes > Bacteria > Alphaproteobacteria > Rugositalea)
The steps and any description are KEGG's general ones. This genome's genes are matched to them by orthology.
Class: Genetic Information Processing > Replication and repair

A complex network of interacting proteins and enzymes is required for DNA replication. Generally, DNA replication follows a multistep enzymatic pathway. At the DNA replication fork, a DNA helicase (DnaB or MCM complex) precedes the DNA synthetic machinery and unwinds the duplex parental DNA in cooperation with the SSB or RPA. On the leading strand, replication occurs continuously in a 5 to 3 direction, whereas on the lagging strand, DNA replication occurs discontinuously by synthesis and joining of short Okazaki fragments. In prokaryotes, the leading strand replication apparatus consists of a DNA polymerase (pol III core), a sliding clamp (beta), and a clamp loader (gamma delta complex). The DNA primase (DnaG) is needed to form RNA primers. Normally, during replication of the lagging-strand DNA template, an RNA primer is removed either by an RNase H or by the 5 to 3 exonuclease activity of DNA pol I, and the DNA ligase joins the Okazaki fragments. In eukaryotes, three DNA polymerases (alpha, delta, and epsilon) have been identified. DNA primase forms a permanent complex with DNA polymerase alpha. PCNA and RFC function as a clamp and a clamp loader. FEN 1 and RNase H1 remove the RNA from the Okazaki fragments and DNA ligase I joins the DNA.

## Genes
* RHPLAN_02490: DNA polymerase III epsilon subunit [K02342; EC 2.7.7.7]
* RHPLAN_38980: DNA polymerase III alpha subunit [K02337; EC 2.7.7.7]
* RHPLAN_66810: DNA polymerase III subunit gamma/tau [K02343; EC 2.7.7.7]
* RHPLAN_39840: DNA polymerase III subunit delta' [K02341; EC 2.7.7.7]
* RHPLAN_02330: DNA polymerase III subunit delta [K02340; EC 2.7.7.7]
* RHPLAN_44770: DNA polymerase III chi subunit [K02339; EC 2.7.7.7]
* RHPLAN_00020: DNA polymerase III subunit beta [K02338; EC 2.7.7.7]
* RHPLAN_45040: alanine racemase [K02314; EC 5.6.2.3]
* RHPLAN_19400: DNA primase [K02316; EC 2.7.7.101]
* RHPLAN_34890: single-stranded DNA-binding protein [K03111]
* RHPLAN_18270: ribonuclease H [K03469; EC 3.1.26.4]
* RHPLAN_25110: Ribonuclease HII [K03470; EC 3.1.26.4]
* RHPLAN_67430: DNA polymerase I [K02335; EC 2.7.7.7]
* RHPLAN_58170: DNA ligase [K01972; EC 6.5.1.2]
